Ligand: pthlhb
Organism: Danio rerio

Receptors in cell-cell communication lists:
pth1r: listed by CellChatDB; PTH signalling; secreted signaling; PMID 29577935